A KEGG organism pathway
Organism: Hymenobacter jejuensis (Prokaryotes > Bacteria > Bacteroidota > Hymenobacter)
Derived from the reference map by orthology, which does not show that the pathway is active here.

Reaction sequence 1:
1. Pyruvate + Thiamin diphosphate => 2-(alpha-Hydroxyethyl)thiamine diphosphate. Pyruvate + Thiamin diphosphate <=> 2-(alpha-Hydroxyethyl)thiamine diphosphate + CO2 (R00014, EC 1.2.4.1). Catalysed by pyruvate dehydrogenase E1 component subunit alpha: pdhA (FHG12_08085); pyruvate dehydrogenase E1 component subunit beta: FHG12_20830.
2. 2-(alpha-Hydroxyethyl)thiamine diphosphate + Enzyme N6-(lipoyl)lysine <=> [Dihydrolipoyllysine-residue acetyltransferase] S-acetyldihydrolipoyllysine + Thiamin diphosphate (R03270, EC 1.2.4.1). Catalysed by pyruvate dehydrogenase E1 component subunit alpha: pdhA; pyruvate dehydrogenase E1 component subunit beta: FHG12_20830.
3. [Dihydrolipoyllysine-residue acetyltransferase] S-acetyldihydrolipoyllysine => Acetyl-CoA + Enzyme N6-(dihydrolipoyl)lysine. Acetyl-CoA + Enzyme N6-(dihydrolipoyl)lysine <=> CoA + [Dihydrolipoyllysine-residue acetyltransferase] S-acetyldihydrolipoyllysine (R02569, EC 2.3.1.12). Catalysed by pyruvate dehydrogenase E2 component (dihydrolipoyllysine-residue acetyltransferase): FHG12_15005.
  Alternative to steps 1-3: Pyruvate => Acetyl-CoA. Pyruvate + CoA + NAD+ <=> Acetyl-CoA + CO2 + NADH + H+ (R00209, EC 1.2.1.104). Catalysed by pyruvate dehydrogenase E1 component subunit alpha: pdhA; pyruvate dehydrogenase E1 component subunit beta: FHG12_20830; dihydrolipoyl dehydrogenase: lpdA (FHG12_03050), lpdA (FHG12_10215); pyruvate dehydrogenase E2 component (dihydrolipoyllysine-residue acetyltransferase): FHG12_15005.
4. Enzyme N6-(dihydrolipoyl)lysine <=> Enzyme N6-(lipoyl)lysine. Enzyme N6-(dihydrolipoyl)lysine + NAD+ <=> Enzyme N6-(lipoyl)lysine + NADH + H+ (R07618, EC 1.8.1.4). Catalysed by dihydrolipoyl dehydrogenase: lpdA.

Reaction sequence 2:
1. Octanoyl-[acp] => [Lipoyl-carrier protein E2]-N6-octanoyl-L-lysine. Octanoyl-[acp] + Lipoyl-carrier protein E2 <=> [Lipoyl-carrier protein E2]-N6-octanoyl-L-lysine + Acyl-carrier protein (R12427, EC 2.3.1.181). Catalysed by lipoyl(octanoyl) transferase: lipB (FHG12_06690).
2. [Lipoyl-carrier protein E2]-N6-octanoyl-L-lysine => Enzyme N6-(dihydrolipoyl)lysine. [Lipoyl-carrier protein E2]-N6-octanoyl-L-lysine + [Fe-S] cluster scaffold protein carrying a [4Fe-4S]2+ cluster + 2 S-Adenosyl-L-methionine + 2 Reduced [2Fe-2S] ferredoxin + 8 H+ <=> Enzyme N6-(dihydrolipoyl)lysine + [Fe-S] cluster scaffold protein + 2 Hydrogen sulfide + 4 Fe2+ + 2 L-Methionine + 2 5'-Deoxyadenosine + 2 Oxidized [2Fe-2S] ferredoxin (R12423, EC 2.8.1.8). Catalysed by lipoyl synthase: lipA (FHG12_10075).
3. From the substrate of step 1: Octanoyl-[acp] => [Glycine cleavage system H]-N6-octanoyl-L-lysine. Octanoyl-[acp] + Glycine cleavage system H <=> [Glycine cleavage system H]-N6-octanoyl-L-lysine + Acyl-carrier protein (R12428, EC 2.3.1.181). Catalysed by lipoyl(octanoyl) transferase: lipB.
4. [Glycine cleavage system H]-N6-octanoyl-L-lysine => Dihydrolipoylprotein. [Glycine cleavage system H]-N6-octanoyl-L-lysine + [Fe-S] cluster scaffold protein carrying a [4Fe-4S]2+ cluster + 2 S-Adenosyl-L-methionine + 2 Reduced [2Fe-2S] ferredoxin + 8 H+ <=> Dihydrolipoylprotein + [Fe-S] cluster scaffold protein + 2 Hydrogen sulfide + 4 Fe2+ + 2 L-Methionine + 2 5'-Deoxyadenosine + 2 Oxidized [2Fe-2S] ferredoxin (R12424, EC 2.8.1.8). Catalysed by lipoyl synthase: lipA.

Reaction sequence 3:
1. Glycine + Lipoylprotein <=> [Protein]-S8-aminomethyldihydrolipoyllysine + CO2 (R03425, EC 1.4.4.2). Catalysed by glycine cleavage system P protein (glycine dehydrogenase): gcvP (FHG12_10090).
2. [Protein]-S8-aminomethyldihydrolipoyllysine + Tetrahydrofolate <=> Dihydrolipoylprotein + 5,10-Methylenetetrahydrofolate + Ammonia (R04125, EC 2.1.2.10). Catalysed by glycine cleavage system T protein (aminomethyltransferase): gcvT (FHG12_13685).
3. Dihydrolipoylprotein <=> Lipoylprotein. Dihydrolipoylprotein + NAD+ <=> Lipoylprotein + NADH + H+ (R03815, EC 1.8.1.4). Catalysed by dihydrolipoyl dehydrogenase: lpdA.
4. From the substrate of step 2: Glycine + Tetrahydrofolate => Ammonia + 5,10-Methylenetetrahydrofolate. Glycine + Tetrahydrofolate + NAD+ <=> 5,10-Methylenetetrahydrofolate + Ammonia + CO2 + NADH + H+ (R01221, EC 1.4.1.27). Catalysed by glycine cleavage system P protein (glycine dehydrogenase): gcvP; dihydrolipoyl dehydrogenase: lpdA; glycine cleavage system T protein (aminomethyltransferase): gcvT; glycine cleavage system H protein: gcvH (FHG12_11030).

Further reactions:
  2-Oxoglutarate + Thiamin diphosphate => 3-Carboxy-1-hydroxypropyl-ThPP. 2-Oxoglutarate + Thiamin diphosphate <=> 3-Carboxy-1-hydroxypropyl-ThPP + CO2 (R00621, EC 1.2.4.2). Catalysed by 2-oxoglutarate dehydrogenase E1 component: FHG12_10165.
  3-Carboxy-1-hydroxypropyl-ThPP + Enzyme N6-(lipoyl)lysine <=> [Dihydrolipoyllysine-residue succinyltransferase] S-succinyldihydrolipoyllysine + Thiamin diphosphate (R03316, EC 1.2.4.2). Catalysed by 2-oxoglutarate dehydrogenase E1 component: FHG12_10165.
  Links Thiamin diphosphate + 3-Methyl-2-oxobutanoic acid and 2-Methyl-1-hydroxypropyl-ThPP. 3-Methyl-2-oxobutanoic acid + Thiamin diphosphate <=> 2-Methyl-1-hydroxypropyl-ThPP + CO2 (R07599, EC 1.2.4.4). Catalysed by 2-oxoisovalerate dehydrogenase E1 component: FHG12_18205, FHG12_10050.
  Links 2-Methyl-1-hydroxypropyl-ThPP + Enzyme N6-(lipoyl)lysine and Thiamin diphosphate + [Dihydrolipoyllysine-residue (2-methylpropanoyl)transferase] S-(2-methylpropanoyl)dihydrolipoyllysine. 2-Methyl-1-hydroxypropyl-ThPP + Enzyme N6-(lipoyl)lysine <=> [Dihydrolipoyllysine-residue (2-methylpropanoyl)transferase] S-(2-methylpropanoyl)dihydrolipoyllysine + Thiamin diphosphate (R07600, EC 1.2.4.4). Catalysed by 2-oxoisovalerate dehydrogenase E1 component: FHG12_18205, FHG12_10050.
  Links Thiamin diphosphate + 4-Methyl-2-oxopentanoate and 3-Methyl-1-hydroxybutyl-ThPP. 4-Methyl-2-oxopentanoate + Thiamin diphosphate <=> 3-Methyl-1-hydroxybutyl-ThPP + CO2 (R07601, EC 1.2.4.4). Catalysed by 2-oxoisovalerate dehydrogenase E1 component: FHG12_18205, FHG12_10050.
  Links 3-Methyl-1-hydroxybutyl-ThPP + Enzyme N6-(lipoyl)lysine and Thiamin diphosphate + [Dihydrolipoyllysine-residue (2-methylpropanoyl)transferase] S-(3-methylbutanoyl)dihydrolipoyllysine. 3-Methyl-1-hydroxybutyl-ThPP + Enzyme N6-(lipoyl)lysine <=> [Dihydrolipoyllysine-residue (2-methylpropanoyl)transferase] S-(3-methylbutanoyl)dihydrolipoyllysine + Thiamin diphosphate (R07602, EC 1.2.4.4). Catalysed by 2-oxoisovalerate dehydrogenase E1 component: FHG12_18205, FHG12_10050.
  Links Thiamin diphosphate + (S)-3-Methyl-2-oxopentanoic acid and 2-Methyl-1-hydroxybutyl-ThPP. (S)-3-Methyl-2-oxopentanoic acid + Thiamin diphosphate <=> 2-Methyl-1-hydroxybutyl-ThPP + CO2 (R07603, EC 1.2.4.4). Catalysed by 2-oxoisovalerate dehydrogenase E1 component: FHG12_18205, FHG12_10050.
  Links 2-Methyl-1-hydroxybutyl-ThPP + Enzyme N6-(lipoyl)lysine and Thiamin diphosphate + [Dihydrolipoyllysine-residue (2-methylpropanoyl)transferase] S-(2-methylbutanoyl)dihydrolipoyllysine. 2-Methyl-1-hydroxybutyl-ThPP + Enzyme N6-(lipoyl)lysine <=> [Dihydrolipoyllysine-residue (2-methylpropanoyl)transferase] S-(2-methylbutanoyl)dihydrolipoyllysine + Thiamin diphosphate (R07604, EC 1.2.4.4). Catalysed by 2-oxoisovalerate dehydrogenase E1 component: FHG12_18205, FHG12_10050.
  [Dihydrolipoyllysine-residue succinyltransferase] S-glutaryldihydrolipoyllysine => Enzyme N6-(dihydrolipoyl)lysine + Glutaryl-CoA. Glutaryl-CoA + Enzyme N6-(dihydrolipoyl)lysine <=> CoA + [Dihydrolipoyllysine-residue succinyltransferase] S-glutaryldihydrolipoyllysine (R02571, EC 2.3.1.61). Catalysed by 2-oxoglutarate dehydrogenase E2 component (dihydrolipoamide succinyltransferase): odhB (FHG12_10170), FHG12_19855.
  [Dihydrolipoyllysine-residue succinyltransferase] S-succinyldihydrolipoyllysine => Succinyl-CoA + Enzyme N6-(dihydrolipoyl)lysine. Succinyl-CoA + Enzyme N6-(dihydrolipoyl)lysine <=> CoA + [Dihydrolipoyllysine-residue succinyltransferase] S-succinyldihydrolipoyllysine (R02570, EC 2.3.1.61). Catalysed by 2-oxoglutarate dehydrogenase E2 component (dihydrolipoamide succinyltransferase): odhB, FHG12_19855.

Compounds on the reference map, across all species:
CO2; Ammonia; Pyruvate; Acetyl-CoA; 2-Oxoglutarate; Glycine; Thiamin diphosphate; Succinyl-CoA; Tetrahydrofolate; 3-Methyl-2-oxobutanoic acid; 5,10-Methylenetetrahydrofolate; 4-Methyl-2-oxopentanoate; 2-Oxoadipate; Glutaryl-CoA; 2-Methylpropanoyl-CoA; (S)-3-Methyl-2-oxopentanoic acid; [Protein]-S8-aminomethyldihydrolipoyllysine; Octanoyl-CoA; Lipoylprotein; Dihydrolipoate; 3-Methylbutanoyl-CoA; Dihydrolipoylprotein; 2-(alpha-Hydroxyethyl)thiamine diphosphate; 3-Carboxy-1-hydroxypropyl-ThPP; Octanoyl-[acp]; [Dihydrolipoyllysine-residue succinyltransferase] S-glutaryldihydrolipoyllysine; Octanoic acid; Enzyme N6-(lipoyl)lysine; Enzyme N6-(dihydrolipoyl)lysine; 3-Methyl-1-hydroxybutyl-ThPP; [Dihydrolipoyllysine-residue (2-methylpropanoyl)transferase] S-(3-methylbutanoyl)dihydrolipoyllysine; 2-Methyl-1-hydroxypropyl-ThPP; [Dihydrolipoyllysine-residue (2-methylpropanoyl)transferase] S-(2-methylpropanoyl)dihydrolipoyllysine; 2-Methyl-1-hydroxybutyl-ThPP; [Dihydrolipoyllysine-residue (2-methylpropanoyl)transferase] S-(2-methylbutanoyl)dihydrolipoyllysine; (S)-2-Methylbutanoyl-CoA; Lipoyl-AMP; (R)-Lipoate; [Dihydrolipoyllysine-residue succinyltransferase] S-succinyldihydrolipoyllysine; [Dihydrolipoyllysine-residue acetyltransferase] S-acetyldihydrolipoyllysine; [Glycine cleavage system H]-N6-octanoyl-L-lysine; [Lipoyl-carrier protein E2]-N6-octanoyl-L-lysine; Dihydrolipoyl-AMP; 4-Carboxy-1-hydroxybutyryl-ThPP

Name of this pathway: Lipoic acid metabolism - Hymenobacter jejuensis
KEGG pathway hyj00785
Class: Metabolism > Metabolism of cofactors and vitamins

Modules complete in this genome:
  Glycine cleavage system (M00621)
  Pyruvate oxidation, pyruvate => acetyl-CoA (M00307)
  Lipoic acid biosynthesis, plants and bacteria, octanoyl-ACP => dihydrolipoyl-E2/H (M00881)

Related pathways:
  Citrate cycle (TCA cycle); Fatty acid biosynthesis; Glycine, serine and threonine metabolism; Valine, leucine and isoleucine degradation; Lysine degradation; Pyruvate metabolism
